Aromatic Compound degradation in Lysobacter enzymogenes C3
Subsystem of EMBL GEMs Lysobacter enzymogenes C3, a genome-scale metabolic model of Lysobacter enzymogenes C3. It holds 5 reactions and 2 genes.
The model file names no subsystems; reactions are grouped by the subsystem or pathway that their identifiers have in BiGG, VMH, KEGG or MetaCyc, so a group may be only a fragment of its pathway.

- CoA + 4 H+ + O-Succinylbenzoyl-CoA ⇌ Succinyl-CoA + Benzoyl-CoA in the cytosol. Benzoylsuccinyl-CoA thiolase, no gene assigned.
- 4 H+ + Succinyl-CoA + Benzoate ⇌ Succinate + Benzoyl-CoA in the cytosol. Succinyl:benzoate CoA transferase, encoded by WP_057950029.1.
- 4-Hydroxybenzoate + Succinyl-CoA ⇌ Succinate + 4 hydroxybenoyl CoA in the cytosol. Succinyl:4-hydroxybenzoate CoA transferase, encoded by WP_057950029.1.
- H2O + NAD+ + Benzaldehyde → 2 H+ + NADH + Benzoate in the cytosol. Benzaldehyde dehydrogenase (EC 1.2.1.29), encoded by WP_057947019.1.
- H2O + NAD+ + 4-Hydroxybenzaldehyde → 4-Hydroxybenzoate + 2 H+ + NADH in the cytosol. VNDH 2 (EC 1.2.1.64), encoded by WP_057947019.1.